MapMan bin: Cell wall organisation > pectin > homogalacturonan > modification and degradation
Species: Physcomitrium patens
Database: MapMan bin assignment (PLAZA 5.0)
Identifier: 21.3.1.2
Parent bin: Cell wall organisation > pectin > homogalacturonan
Child terms with annotated genes: Cell wall organisation > pectin > homogalacturonan > modification and degradation > pectin methylesterase (43)

Cell wall organisation > pectin > homogalacturonan > modification and degradation > pectin methylesterase (43):
- LOC112273908 (putative pectinesterase/pectinesterase inhibitor 51)
- LOC112274258 (pectinesterase)
- LOC112277198 (pectinesterase 31)
- LOC112277422 (putative pectinesterase 53)
- LOC112277451 (putative pectinesterase 53)
- LOC112277671 (pectinesterase)
- LOC112278783 (putative pectinesterase 53)
- LOC112278953 (pectinesterase/pectinesterase inhibitor 3)
- LOC112279276 (putative pectinesterase 53)
- LOC112279679 (putative pectinesterase 53)
- LOC112279821 (putative pectinesterase 14)
- LOC112279876 (putative pectinesterase 14)
- LOC112280144 (putative pectinesterase 68)
- LOC112280632 (putative pectinesterase 53)
- LOC112281072 (putative pectinesterase 14)
- LOC112281747 (pectinesterase)
- LOC112282756 (putative pectinesterase 53)
- LOC112282943 (putative pectinesterase 53)
- LOC112283988 (pectinesterase 31)
- LOC112285472 (putative pectinesterase 68)
- LOC112285626 (putative pectinesterase 53)
- LOC112285704 (putative pectinesterase 14)
- LOC112287289 (putative pectinesterase 15)
- LOC112287359 (putative pectinesterase 53)
- LOC112287452 (putative pectinesterase 53)
- LOC112287715 (pectinesterase)
- LOC112288053 (pectinesterase)
- LOC112289407 (putative pectinesterase 14)
- LOC112290030 (putative pectinesterase 53)
- LOC112292604 (pectinesterase)
- LOC112293816 (putative pectinesterase 53)
- LOC112294112 (pectinesterase 2)
- LOC112294969 (putative pectinesterase/pectinesterase inhibitor 44)
- LOC112295283 (putative pectinesterase 14)
- LOC112295284 (pectinesterase 2)
- LOC112296037 (putative pectinesterase 53)
- pme1
- Pp3c12_12490
- Pp3c16_19430
- Pp3c3_32350
- Pp3c3_36450
- Pp3c8_3840
- Pp3c8_460
